A KEGG organism pathway
Organism: Gemmata massiliana (Prokaryotes > Bacteria > Planctomycetota > Gemmata)
Derived from the reference map by orthology, which does not show that the pathway is active here.

Reactions
* L-Glutamate => gamma-L-Glutamyl-L-cysteine. ATP + L-Glutamate + L-Cysteine <=> ADP + Orthophosphate + gamma-L-Glutamyl-L-cysteine (R00894, EC 6.3.2.2). Catalysed by glutamate---cysteine ligase: SOIL9_11350; glutamate---cysteine ligase / carboxylate-amine ligase: SOIL9_84320.
* 5-Oxoproline => L-Glutamate. ATP + 5-Oxoproline + 2 H2O <=> ADP + Orthophosphate + L-Glutamate (R00251, EC 3.5.2.9). Catalysed by 5-oxoprolinase (ATP-hydrolysing) subunit A: SOIL9_69390; 5-oxoprolinase (ATP-hydrolysing) subunit C: SOIL9_69380.
* Glutathione => Glutathione disulfide. Hydrogen peroxide + 2 Glutathione <=> Glutathione disulfide + 2 H2O (R00274, EC 1.11.1.9). Catalysed by glutathione peroxidase: SOIL9_34370, SOIL9_50900.
* Glutathione => Cys-Gly + L-Glutamate. Glutathione + H2O <=> Cys-Gly + L-Glutamate (R00494, EC 3.4.19.13). Catalysed by gamma-glutamyltranspeptidase / glutathione hydrolase: SOIL9_06720, SOIL9_32580.
* Cys-Gly => Glycine + L-Cysteine. Cys-Gly + H2O <=> L-Cysteine + Glycine (R00899, EC 3.4.11.1). Catalysed by leucyl aminopeptidase: SOIL9_18450.
* Glutathione + L-Amino acid => (5-L-Glutamyl)-L-amino acid + Cys-Gly. Glutathione + L-Amino acid <=> Cys-Gly + (5-L-Glutamyl)-L-amino acid (R01262, EC 2.3.2.2). Catalysed by gamma-glutamyltranspeptidase / glutathione hydrolase: SOIL9_06720, SOIL9_32580.
* R-S-Glutathione => R-S-Cysteinylglycine + L-Glutamate. R-S-Glutathione + H2O <=> R-S-Cysteinylglycine + L-Glutamate (R03916, EC 2.3.2.2). Catalysed by gamma-glutamyltranspeptidase / glutathione hydrolase: SOIL9_06720, SOIL9_32580.
* R-S-Cysteinylglycine => S-Substituted L-cysteine + Glycine. R-S-Cysteinylglycine + H2O <=> S-Substituted L-cysteine + Glycine (R04951, EC 3.4.11.1). Catalysed by leucyl aminopeptidase: SOIL9_18450.
* NADP+ => NADPH. Isocitrate + NADP+ <=> 2-Oxoglutarate + CO2 + NADPH + H+ (R00267, EC 1.1.1.42). Catalysed by isocitrate dehydrogenase: SOIL9_79450.
* NADP+ => NADPH. 6-Phospho-D-gluconate + NADP+ <=> D-Ribulose 5-phosphate + CO2 + NADPH + H+ (R01528, EC 1.1.1.44). Catalysed by 6-phosphogluconate dehydrogenase: SOIL9_23710, SOIL9_73980.
* NADP+ => NADPH. beta-D-Glucose 6-phosphate + NADP+ <=> D-Glucono-1,5-lactone 6-phosphate + NADPH + H+ (R02736, EC 1.1.1.363, 1.1.1.49). Catalysed by glucose-6-phosphate 1-dehydrogenase: SOIL9_08930, SOIL9_23700.

This pathway is Glutathione metabolism - Gemmata massiliana.
KEGG pathway gms00480
Class: Metabolism > Metabolism of other amino acids
